Complex: Predicted complex POTEF-PROK2
Organism: Homo sapiens
Complex Portal accession: CPX-22245

Components:
1. POTEF (POTE ankyrin domain family member F, UniProt A5A3E0)
2. PROK2 (Prokineticin-2, UniProt Q9HC23)

hu.MAP: huMAP3_02122.1
Evidence: machine learning method evidence used in automatic assertion (ECO:0008004)